Organism: Prasinoderma coloniale
Source: MapMan bin assignment (PLAZA 5.0)

Genes assigned to this bin (1):
- PRCOL_00005278

MapMan bin: Photosynthesis > calvin cycle > fructose-1,6-bisphosphatase
Identifier: 1.2.6
Parent bin: Photosynthesis > calvin cycle
